Hopanoid biosynthesis in Komagataeibacter europaeus

Class: Secondary metabolite biosynthesis. Proteins placed by automatic annotation (unreviewed entries).

Other members. Genes: shc2 (KOEU_09760, A0A0M0EKA1), shc1 (KOEU_01440, A0A0M0EMK8)
